One subsystem of EMBL GEMs Haemophilus somnus 2336, a genome-scale metabolic model of Haemophilus somnus 2336: 3 reactions and 5 genes.
The model file names no subsystems; reactions are grouped by the subsystem or pathway that their identifiers have in BiGG, VMH, KEGG or MetaCyc, so a group may be only a fragment of its pathway.

- Ubiquinol-8 [cytosol] + Nitrate [periplasm] → Ubiquinone-8 [cytosol] + H2O [periplasm] + Nitrite [periplasm]. Nitrate reductase (Ubiquinol-8), encoded by (HSM_RS02515 and napA and HSM_RS02520) or (HSM_RS02515 and napA and napG and napH and HSM_RS02520).
- Menaquinol 8 [cytosol] + Nitrate [periplasm] → Menaquinone 8 [cytosol] + H2O [periplasm] + Nitrite [periplasm]. Nitrate reductase (Menaquinol-8) (periplasm) (EC 1.7.99.4), encoded by HSM_RS02515 and napA and HSM_RS02520.
- H2O + O2 + Tyramine → 4-Hydroxyphenylacetaldehyde + Hydrogen peroxide + Ammonium in the periplasm. Tyramine:oxygen oxidoreductase(deaminating)(flavin-containing) (periplasm) (EC 1.4.99.4), no gene assigned.

Subsystem: Nitrogen metabolism